Inositol phosphate metabolism in Pantoea sp YR343
Subsystem of AGORA2 Pantoea sp YR343, a genome-scale metabolic model of Pantoea sp YR343, version 2.01. It holds 9 reactions and 12 genes.
Reactions are grouped by the subsystem they have in other AGORA2 strains.

1. Myo-Inositol 1-Phosphatase, EC 3.1.3.25
   Water + 1D-myo-inositol 1-phosphate(2-) => myo-inositol + hydrogenphosphate  (cytoplasm)
   Genes: PMI39_RS06580 or PMI39_RS20395 or PMI39_RS17220 or PMI39_RS04545

2. inositol 2 dehydrogenase, EC 1.1.1.18
   myo-inositol + Nicotinamide adenine dinucleotide => 2-Inosose + proton + Nicotinamide adenine dinucleotide - reduced  (cytoplasm)
   Genes: PMI39_RS14055 or PMI39_RS16485 or PMI39_RS10845

3. 2-Inosose dehydratase, EC 4.2.1.44
   2-Inosose => D-2,3-Diketo 4-deoxy-epi-inositol + Water  (cytoplasm)
   Genes: PMI39_RS14050 or PMI39_RS16200

4. D-2,3-Diketo 4-deoxy-epi-inositol dehydratase, EC 3.7.1
   D-2,3-Diketo 4-deoxy-epi-inositol + Water => 2-deoxy-5-keto-D-gluconic acid + proton  (cytoplasm)
   Genes: PMI39_RS16210

5. 5-deoxy-glucuronate isomerase (EC 5.3.1.-), EC 5.3.1.30
   5-Deoxy glucuronic acid <=> 2-deoxy-5-keto-D-gluconic acid  (cytoplasm)
   Genes: PMI39_RS16225

6. 2-Deoxy-5-Keto-D-gluconate kinase, EC 2.7.1.92
   ATP + 2-deoxy-5-keto-D-gluconic acid => ADP + 6-phosphonato-5-dehydro-2-deoxy-D-gluconate(3-) + proton  (cytoplasm)
   Genes: PMI39_RS16225 and PMI39_RS16215

7. D-2,3-Dikety 4-deoxy-epi-inisitol dehydratase, EC 3.7.1.22
   D-2,3-Diketo 4-deoxy-epi-inositol + Water => 5-Deoxy glucuronic acid + proton  (cytoplasm)
   Genes: PMI39_RS16210

8. Myo-Inositol 3-Phosphatase, EC 3.1.3.25
   Water + 1D-myo-inositol 3-phosphate(2-) => myo-inositol + hydrogenphosphate  (cytoplasm)
   Genes: PMI39_RS04545 or PMI39_RS20395 or PMI39_RS17220 or PMI39_RS06580

9. Myo-Inositol 4-Phosphatase, EC 3.1.3.25
   Water + 1D-myo-inositol 4-phosphate(2-) => myo-inositol + hydrogenphosphate  (cytoplasm)
   Genes: PMI39_RS04545 or PMI39_RS17220 or PMI39_RS20395 or PMI39_RS06580